A KEGG organism pathway
Organism: Corynebacterium axilliensis (Prokaryotes > Bacteria > Actinomycetota > Corynebacterium)
Derived from the reference map by orthology, which does not show that the pathway is active here.
Only part of this genome's gene assignments is listed here.

## Reactions
  UDP-N-acetyl-alpha-D-glucosamine => UDP-N-acetyl-3-(1-carboxyvinyl)-D-glucosamine. Phosphoenolpyruvate + UDP-N-acetyl-alpha-D-glucosamine <=> UDP-N-acetyl-3-(1-carboxyvinyl)-D-glucosamine + Orthophosphate (R00660, EC 2.5.1.7). Catalysed by UDP-N-acetylglucosamine 1-carboxyvinyltransferase: murA (ACKFR8_06765).

This pathway is Peptidoglycan biosynthesis - Corynebacterium axilliensis.
KEGG pathway caxi00550
Class: Metabolism > Glycan biosynthesis and metabolism
